Glycosaminoglycan biosynthesis - keratan sulfate - Numenius arquata (Eurasian curlew)
KEGG pathway narq00533
Organism: Numenius arquata (Eurasian curlew) (Eukaryotes > Animals > Birds > other Neoaves)
Genes are placed on KEGG's reference pathway by orthology. The organism may not use every step.
Only part of this genome's gene assignments is listed here.
Class: Metabolism > Glycan biosynthesis and metabolism

Genes:
  FUT8 (141465603): glycoprotein 6-alpha-L-fucosyltransferase [K00717; EC 2.4.1.68]
  B3GNT2 (141466710): N-acetyllactosaminide beta-1,3-N-acetylglucosaminyltransferase [K00741; EC 2.4.1.149]
  ST3GAL1 (141463055): beta-galactoside alpha-2,3-sialyltransferase (sialyltransferase 4A) [K00780; EC 2.4.3.2, 2.4.3.4]
  ST3GAL3 (141466972): N-acetyllactosaminide alpha-2,3-sialyltransferase (sialyltransferase 6) [K00781; EC 2.4.3.6]
  CHST1 (141466019): keratan sulfate 6-sulfotransferase 1 [K01022; EC 2.8.2.21]
  ST3GAL2 (141467601): beta-galactoside alpha-2,3-sialyltransferase (sialyltransferase 4B) [K03368; EC 2.4.3.2, 2.4.3.4]
  CHST2 (141468510): carbohydrate 6-sulfotransferase 2 [K04745; EC 2.8.2.-]
  141471498: carbohydrate 6-sulfotransferase 4 [K04746; EC 2.8.2.-]
  B4GALT1 (141476994): beta-1,4-galactosyltransferase 1 [K07966; EC 2.4.1.22, 2.4.1.90, 2.4.1.38, 2.4.1.-]
  B4GALT2 (141467153): beta-1,4-galactosyltransferase 2 [K07967; EC 2.4.1.22, 2.4.1.90, 2.4.1.38, 2.4.1.-]
  B4GALT3 (141465119): beta-1,4-galactosyltransferase 3 [K07968; EC 2.4.1.90, 2.4.1.38, 2.4.1.-]
  B4GALT4 (141463514): beta-1,4-galactosyltransferase 4 [K07969; EC 2.4.1.90, 2.4.1.275, 2.4.1.-]
  B3GNT7 (141468627): beta-1,3-N-acetylglucosaminyltransferase 7 [K09664; EC 2.4.1.-]
  141471472: carbohydrate 6-sulfotransferase 6 [K09671; EC 2.8.2.-]
